Organism: Glycine max. Proteins placed by automatic annotation (unreviewed entries).

Sub-pathway: protoheme from protoporphyrin-IX
Step 1 of 1: protoporphyrin ferrochelatase (EC 4.98.1.1). Genes: C6TF17, LOC100813423 (I1JTV8), LOC100803481 (I1K551), LOC100799066 (I1K8C0), LOC100785669 (I1KBS4), LOC100780533 (I1KP00), LOC100809157 (K7KLB7)
  heme b + 2 H(+) = protoporphyrin IX + Fe(2+) [RHEA:22584]

Pathway: protoheme biosynthesis (porphyrin-containing compound metabolism) in Glycine max.
